Gluconeogenesis in Pullulanibacillus KACC 23026

Genome GCF_029094525.1 (Bacilli); 3 of 6 orthologous groups present.

- PckA, Phosphoenolpyruvate carboxykinase, ATP-dependent (COG1866; EC 4.1.1.49): PU629_RS05610 (WP_275284364.1, 514 aa)
- FbpC, Fructose-1,6-bisphosphatase (COG3855; EC 3.1.3.11): PU629_RS14025 (WP_275280687.1, 654 aa)
- SuhB, Archaeal fructose-1,6-bisphosphatase (COG0483; EC 3.1.3.11): PU629_RS16430 (WP_275281131.1, 277 aa)
Not found in this genome: PpsA (COG0574), PckG (COG1274), Fbp (COG0158)
